Glycolate biosynthesis in Vibrio inusitatus NBRC 102082

Class: Organic acid metabolism. Proteins placed by automatic annotation (unreviewed entries).

Sub-pathway: glycolate from 2-phosphoglycolate
Step 1 of 1: phosphoglycolate phosphatase (EC 3.1.3.18). Genes: gph (VIN01S_21590, A0A4Y3HWF9)
  2-phosphoglycolate + H2O = glycolate + phosphate [RHEA:14369]
